Redox homeostasis > ascorbate-based redox regulation > ascorbate metabolism > L-gulose and D-gluconorate biosynthesis pathways > L-gulono-1,4-lactone oxidase (GULLO)
Utricularia gibba, MapMan bin assignment (PLAZA 5.0)

Identifier: 10.5.6.2.1
Parent bin: Redox homeostasis > ascorbate-based redox regulation > ascorbate metabolism > L-gulose and D-gluconorate biosynthesis pathways

Genes assigned to this bin (3):
- unitig_32.g11025
- unitig_61.g26364
- unitig_61.g26365
